# RNF121
Organism: Homo sapiens
Evidence: text mining, prediction, high-throughput screens or automatic expansion of pathway diagrams; not curated as such by hand
Identifier: Q9H920
Protein name: E3 ubiquitin ligase RNF121

Text-mined or predicted regulation:
- E2F4 (Transcription factor E2F4) regulates transcription of RNF121 [HTRIdb, PAZAR, DoRothEA confidence D; PMID 17531812]
- Transcription factors without a cited paper, each regulates transcription of RNF121: CEBPA, CTCF, E2F1, EGR1, ETS1, FOS, FOXA1, GATA3, HNF4A, SPI1, TFAP2C [PAZAR, DoRothEA confidence D]; GATA2, STAT1 [ENCODE-proximal, PAZAR, DoRothEA confidence D]; IRF3, SIX5, ZBTB33 [ReMap, DoRothEA confidence D]; NR2C2 [ENCODE-proximal, ReMap, DoRothEA confidence D]; TP53 [ARACNe-GTEx, PAZAR, DoRothEA confidence D]